MapMan bin: Photosynthesis > photophosphorylation > cytochrome b6/f complex > assembly > CCB cytochrome b6 maturation system (system IV)
Species: Glycine max
Database: MapMan bin assignment (MapMan store resource 533)
Identifier: 1.1.2.9.1
Parent bin: Photosynthesis > photophosphorylation > cytochrome b6/f complex > assembly
Child terms with annotated genes: Photosynthesis > photophosphorylation > cytochrome b6/f complex > assembly > CCB cytochrome b6 maturation system (system IV) > assembly factor (CCB1) (2); Photosynthesis > photophosphorylation > cytochrome b6/f complex > assembly > CCB cytochrome b6 maturation system (system IV) > assembly factor (CCB2) (1); Photosynthesis > photophosphorylation > cytochrome b6/f complex > assembly > CCB cytochrome b6 maturation system (system IV) > assembly factor (CCB3) (2); Photosynthesis > photophosphorylation > cytochrome b6/f complex > assembly > CCB cytochrome b6 maturation system (system IV) > assembly factor (CCB4) (2)

Photosynthesis > photophosphorylation > cytochrome b6/f complex > assembly > CCB cytochrome b6 maturation system (system IV) > assembly factor (CCB1) (2):
LOC100803392, LOC100807450

Photosynthesis > photophosphorylation > cytochrome b6/f complex > assembly > CCB cytochrome b6 maturation system (system IV) > assembly factor (CCB2) (1):
- LOC100817953 (protein COFACTOR ASSEMBLY OF COMPLEX C SUBUNIT B CCB2, chloroplastic)

Photosynthesis > photophosphorylation > cytochrome b6/f complex > assembly > CCB cytochrome b6 maturation system (system IV) > assembly factor (CCB3) (2):
LOC100500538 LOC100793885

Photosynthesis > photophosphorylation > cytochrome b6/f complex > assembly > CCB cytochrome b6 maturation system (system IV) > assembly factor (CCB4) (2):
- glyma.09g143400
- LOC100776666 (protein COFACTOR ASSEMBLY OF COMPLEX C SUBUNIT B CCB4, chloroplastic)
